Organism: Zea mays
Source: CornCyc table of 20230103 (computationally predicted pathway/genome database)

Reactions in order:
1. dioxygen + α-linolenate => 13(S)-HPOTE (EC 1.13.11.12)
   enzyme: linolenate 13S-lipoxygenase, encoded by Zm00001eb005920, Zm00001eb035010, Zm00001d003533, Zm00001d053675, Zm00001eb423430, lox10
2. 13(S)-HPOTE => H2O + (9Z,13S,15Z)-12,13-epoxyoctadeca-9,11,15-trienoate (EC 4.2.1.92)
   enzyme: allene oxide synthase, encoded by Zm00001eb009340, Zm00001eb058640, Zm00001eb058670, Zm00001eb205210, Zm00001eb214000, Zm00001d048021
3. (9Z,13S,15Z)-12,13-epoxyoctadeca-9,11,15-trienoate => 12-oxo-cis-10,15-phytodienoate (EC 5.3.99.6)
   enzyme: allene oxide cyclase, encoded by Zm00001eb020680, Zm00001eb393530
4. H+ + NADPH + 12-oxo-cis-10,15-phytodienoate => NADP+ + 3-oxo-2-(cis-2'-pentenyl)-cyclopentane-1-octanoate (EC 1.3.1.42)
   enzyme: 12-oxophytodienoate reductase, encoded by Zm00001d032049, Zm00001eb082050, Zm00001eb131870, opr8, Zm00001eb279210, Zm00001eb356160, Zm00001eb373030, Zm00001eb373050
5. 3-oxo-2-(cis-2'-pentenyl)-cyclopentane-1-octanoate + coenzyme A + ATP => 3-oxo-2-(cis-2'-pentenyl)-cyclopentane-1-octanoyl-CoA + AMP + diphosphate (EC 6.2.1)
   enzyme: 3-oxo-2-(2'-[Z]-pentenyl)cyclopentane-1-octanoate CoA ligase, encoded by Zm00001eb002570, Zm00001eb025180, Zm00001eb048810, Zm00001eb191000, Zm00001eb236400, Zm00001eb298620, Zm00001eb308860, Zm00001eb365590
6. 3-oxo-2-(cis-2'-pentenyl)-cyclopentane-1-octanoyl-CoA + dioxygen => 3-oxo-2-(cis-2'-pentenyl)-cyclopentane-1-(E-octa-2-enoyl)-CoA + hydrogen peroxide (EC 1.3.3.6)
   enzyme: fatty-acyl coenzyme A oxidase, encoded by Zm00001eb376020, Zm00001eb379490
7. 3-oxo-2-(cis-2'-pentenyl)-cyclopentane-1-(E-octa-2-enoyl)-CoA + H2O => 3-oxo-2-(cis-2'-pentenyl)-cyclopentane-1-(3R-hydroxyoctanoyl)-CoA (EC 4.2.1.17)
   no enzyme is linked to this step in the database
8. NAD+ + 3-oxo-2-(cis-2'-pentenyl)-cyclopentane-1-(3R-hydroxyoctanoyl)-CoA => NADH + H+ + 3-oxo-2-(cis-2'-pentenyl)-cyclopentane-1-(3-oxooctanoyl)-CoA (EC 1.1.1.35)
   no enzyme is linked to this step in the database
9. 3-oxo-2-(cis-2'-pentenyl)-cyclopentane-1-(3-oxooctanoyl)-CoA + coenzyme A => 3-oxo-2-(cis-2'-pentenyl)-cyclopentane-1-hexanoyl-CoA + acetyl-CoA (EC 2.3.1.16)
   no enzyme is linked to this step in the database
10. 3-oxo-2-(cis-2'-pentenyl)-cyclopentane-1-hexanoyl-CoA + dioxygen => 3-oxo-2-(cis-2'-pentenyl)-cyclopentane-1-(E-hexa-2-enoyl)-CoA + hydrogen peroxide (EC 1.3.3.6)
   enzyme: fatty-acyl coenzyme A oxidase, encoded by Zm00001eb376020, Zm00001eb379490
11. 3-oxo-2-(cis-2'-pentenyl)-cyclopentane-1-(E-hexa-2-enoyl)-CoA + H2O => 3-oxo-2-(cis-2'-pentenyl)-cyclopentane-1-(3R-hydroxyhexanoyl)-CoA (EC 4.2.1.17)
   no enzyme is linked to this step in the database
12. NAD+ + 3-oxo-2-(cis-2'-pentenyl)-cyclopentane-1-(3R-hydroxyhexanoyl)-CoA => NADH + H+ + 3-oxo-2-(cis-2'-pentenyl)-cyclopentane-1-(3-oxohexanoyl)-CoA (EC 1.1.1.35)
   no enzyme is linked to this step in the database
13. 3-oxo-2-(cis-2'-pentenyl)-cyclopentane-1-(3-oxohexanoyl)-CoA + coenzyme A => 3-oxo-2-(cis-2'-pentenyl)-cyclopentane-1-butanoyl-CoA + acetyl-CoA (EC 2.3.1.16)
   no enzyme is linked to this step in the database
14. 3-oxo-2-(cis-2'-pentenyl)-cyclopentane-1-butanoyl-CoA + dioxygen => 3-oxo-2-(cis-2'-pentenyl)-cyclopentane-1-(E-buta-2-enoyl)-CoA + hydrogen peroxide (EC 1.3.3.6)
   no enzyme is linked to this step in the database
15. 3-oxo-2-(cis-2'-pentenyl)-cyclopentane-1-(E-buta-2-enoyl)-CoA + H2O => 3-oxo-2-(cis-2'-pentenyl)-cyclopentane-1-(3R-hydroxybutanoyl)-CoA (EC 4.2.1.17)
   no enzyme is linked to this step in the database
16. NAD+ + 3-oxo-2-(cis-2'-pentenyl)-cyclopentane-1-(3R-hydroxybutanoyl)-CoA => NADH + H+ + 3-oxo-2-(cis-2'-pentenyl)-cyclopentane-1-(3-oxobutanoyl)-CoA (EC 1.1.1.35)
   no enzyme is linked to this step in the database
17. 3-oxo-2-(cis-2'-pentenyl)-cyclopentane-1-(3-oxobutanoyl)-CoA + coenzyme A => (+)-7-epi-jasmonoyl-CoA + acetyl-CoA (EC 2.3.1.16)
   no enzyme is linked to this step in the database
18. (+)-7-epi-jasmonoyl-CoA + H2O => H+ + (+)-7-epi-jasmonate + coenzyme A (EC 3.1.2.20)
   no enzyme is linked to this step in the database
19. (+)-7-epi-jasmonate <=> (-)-jasmonate (spontaneous)

Genes (32): lox9, Zm00001eb035010, Zm00001d003533, Zm00001d053675, lox7, lox10, aos2, aos4, aos3, Zm00001eb205210, Zm00001eb214000, Zm00001d048021, aoc1, aoc2, Zm00001d032049, opr5, opr6, opr8, opr3, opr4, opr2, opr1, Zm00001eb002570, Zm00001eb025180, Zm00001eb048810, Zm00001eb191000, Zm00001eb236400, Zm00001eb298620, Zm00001eb308860, Zm00001eb365590, Zm00001eb376020, Zm00001eb379490

Pathway name: jasmonic acid biosynthesis

Identifier: PWY-735
Synonyms: jasmonate biosynthesis
Pathway class: Jasmonate Biosynthesis; Fatty Acid Derivative Biosynthesis
Evidence in the reference record: computational

Summary (from the reference record of this pathway):
Jasmonic acid (JA), its cyclic precursors and derivatives are collectively referred to as jasmonates (JAs). Jasmonates are important intracellular regulators mediating diverse developmental processes, such as seed germination, flower and fruit development, leaf abscission, and senescence [PMID 11607536]. In addition, jasmonates induce plant defense responses against a group of pathogens [PMID 10066616] and mechanical or herbivorous insect-driven wounding [PMID 1594598]. JA biosynthesis starts with the conversion of linolenate to 12-oxo-phytodienoate (OPDA) in the chloroplast, by sequential actions of lipoxygenase (LOX), allene oxide synthase (AOS) and allene oxide cyclase (AOC). OPDA once formed in the chloroplast needs to be transported into the peroxisome where it is reduced by OPDA reductase to give rise to 3-oxo-2(cis-2'-pentenyl)-cyclopentane-1-octanoate (OPC8). OPC8, in its CoA form, is converted to JA by shortening six carbons from the octanoate side chain via three cycles of beta oxidation. The final steps of JA synthesis is catalyzed by three core enzymes of the beta-oxidation cycle, acyl-CoA oxidase (ACX), multifunctional protein containing 2-trans-enoyl-CoA hydratase and 3-hydroxyacyl-CoA dehydrogenase activities, and 3-ketoacyl-CoA thiolase (KAT). JA biosynthesis is regulated at the transcriptional level. Strong correlation of gene expression of the Arabidopsis OPR3 (At2g06050) with 13-LOX (At1g72520, At1g17420), AOC (At3g25780), AOS (At5g42650) and OPCL1 (At1g20510) was reported in [PMID 16963437].
